Organism: Limosilactobacillus albertensis. Proteins placed by automatic annotation (unreviewed entries).

Sub-pathway: D-alanine from L-alanine
Step 1 of 1: alanine racemase (EC 5.1.1.1). Genes: H5S40_09880 (A0A7W3TT71)
  L-alanine = D-alanine [RHEA:20249]

Pathway: D-alanine biosynthesis (amino-acid biosynthesis) in Limosilactobacillus albertensis.
